Organism: Pisum sativum
Source: MapMan bin assignment (PLAZA 5.0)

ATL-subclass (80):
Psat0s631g0040, Psat5g022080, Psat7g047520, Psat7g048440, Psat2g190200, Psat0s2873g0120, Psat1g045400, Psat2g064760, Psat7g048280, Psat2g068160, Psat6g168280, Psat2g068720, Psat4g165040, Psat1g155880, Psat0s3721g0120, Psat2g152280, Psat6g105440, Psat2g011480, Psat7g057920, Psat4g102720, Psat4g158000, Psat4g165000, Psat5g008800, Psat1g214680, Psat6g055400,
Psat6g084440, Psat5g063640, Psat2g032400, Psat5g156840, Psat7g048320, Psat6g200040, Psat6g171840, Psat4g165120, Psat4g121760, Psat7g048520, Psat5g069240, Psat4g049920, Psat7g144080, Psat5g108400, Psat7g047240, Psat4g221760, Psat7g051200, Psat0s3721g0080, Psat2g107360, Psat0s974g0280, Psat1g137960, Psat0s3721g0040, Psat7g229760, Psat7g048560, Psat5g046840,
Psat0ss6702g0240, Psat2g173120, Psat4g010640, Psat4g105720, Psat7g047840, Psat6g176640, Psat2g137120, Psat7g100520, Psat7g047160, Psat5g076520, Psat2g010840, Psat4g221720, Psat4g025720, Psat6g001320, Psat6g128800, Psat3g010040, Psat2g068400, Psat2g143560, Psat4g126240, Psat3g058440, Psat2g143600, Psat4g057160, Psat5g274960, Psat0s654g0120, Psat1g059880,
Psat4g108880, Psat5g047760, Psat2g148760, Psat7g048480, Psat6g171880

BTL-subclass (11):
Psat0s2703g0160, Psat1g121640, Psat3g117600, Psat5g102760, Psat5g123480, Psat5g285480, Psat6g011400, Psat6g233560, Psat6g234240, Psat7g045160, Psat7g210680

CTL-subclass (15):
Psat0s1901g0040, Psat0s2139g0240, Psat1g035040, Psat3g044680, Psat4g147360, Psat5g087040, Psat5g237360, Psat5g241040, Psat5g241640, Psat5g241680, Psat6g032960, Psat6g233200, Psat7g005520, Psat7g126120, Psat7g212280

Subgroup 4 (2):
Psat0s3887g0080, Psat5g304000

Subgroup 5 (1):
Psat5g226800

Subgroup 6 (2):
Psat0s1500g0040, Psat0s1830g0240

Subgroup 7 (10):
Psat0s2972g0120, Psat5g167040, Psat4g066800, Psat3g082400, Psat5g027600, Psat6g046440, Psat3g112520, Psat2g006520, Psat7g007880, Psat6g030960

Subgroup 8 (2):
Psat3g107880, Psat7g031360

MapMan bin: Protein homeostasis > ubiquitin-proteasome system > ubiquitin-fold protein conjugation > ubiquitin conjugation (ubiquitylation) > ubiquitin-ligase E3 activities > RING-domain E3 ligase activities > RING-H2-class ligase activities
Identifier: 19.2.2.1.4.3.3
Parent bin: Protein homeostasis > ubiquitin-proteasome system > ubiquitin-fold protein conjugation > ubiquitin conjugation (ubiquitylation) > ubiquitin-ligase E3 activities > RING-domain E3 ligase activities
Child terms with annotated genes: Protein homeostasis > ubiquitin-proteasome system > ubiquitin-fold protein conjugation > ubiquitin conjugation (ubiquitylation) > ubiquitin-ligase E3 activities > RING-domain E3 ligase activities > RING-H2-class ligase activities > ATL-subclass ligase (80); Protein homeostasis > ubiquitin-proteasome system > ubiquitin-fold protein conjugation > ubiquitin conjugation (ubiquitylation) > ubiquitin-ligase E3 activities > RING-domain E3 ligase activities > RING-H2-class ligase activities > BTL-subclass ligase (11); Protein homeostasis > ubiquitin-proteasome system > ubiquitin-fold protein conjugation > ubiquitin conjugation (ubiquitylation) > ubiquitin-ligase E3 activities > RING-domain E3 ligase activities > RING-H2-class ligase activities > CTL-subclass ligase (15); Protein homeostasis > ubiquitin-proteasome system > ubiquitin-fold protein conjugation > ubiquitin conjugation (ubiquitylation) > ubiquitin-ligase E3 activities > RING-domain E3 ligase activities > RING-H2-class ligase activities > ubiquitin protein ligase (BRIZ) (2); Protein homeostasis > ubiquitin-proteasome system > ubiquitin-fold protein conjugation > ubiquitin conjugation (ubiquitylation) > ubiquitin-ligase E3 activities > RING-domain E3 ligase activities > RING-H2-class ligase activities > ubiquitin protein ligase (RIN) (1); Protein homeostasis > ubiquitin-proteasome system > ubiquitin-fold protein conjugation > ubiquitin conjugation (ubiquitylation) > ubiquitin-ligase E3 activities > RING-domain E3 ligase activities > RING-H2-class ligase activities > ubiquitin protein ligase (RFI2) (2); Protein homeostasis > ubiquitin-proteasome system > ubiquitin-fold protein conjugation > ubiquitin conjugation (ubiquitylation) > ubiquitin-ligase E3 activities > RING-domain E3 ligase activities > RING-H2-class ligase activities > ubiquitin protein ligase (RIE1) (10); Protein homeostasis > ubiquitin-proteasome system > ubiquitin-fold protein conjugation > ubiquitin conjugation (ubiquitylation) > ubiquitin-ligase E3 activities > RING-domain E3 ligase activities > RING-H2-class ligase activities > ubiquitin protein ligase (BRH) (2)
